# Styrene degradation - Methylosinus trichosporium
KEGG pathway mtw00643
Organism: Methylosinus trichosporium (Prokaryotes > Bacteria > Alphaproteobacteria > Methylosinus)
Genes are placed on KEGG's reference pathway by orthology. The organism may not use every step.
Class: Metabolism > Xenobiotics biodegradation and metabolism

Reactions:
  Homogentisate => 4-Maleylacetoacetate. Homogentisate + Oxygen <=> 4-Maleylacetoacetate (R02519, EC 1.13.11.5). Catalysed by homogentisate 1,2-dioxygenase: CQW49_05640.
  4-Maleylacetoacetate <=> 4-Fumarylacetoacetate (R03181, EC 5.2.1.2). Catalysed by maleylacetoacetate isomerase: maiA (CQW49_05650).
  4-Fumarylacetoacetate => Fumarate + Acetoacetate. Acetoacetate + Fumarate <=> 4-Fumarylacetoacetate + H2O (R01364, EC 3.7.1.2). Catalysed by fumarylacetoacetate (FAA) hydrolase: CQW49_05635.
  Lactoyl-CoA => (S)-Lactate. Lactoyl-CoA + Acetate <=> (S)-Lactate + Acetyl-CoA (R05508, EC 2.8.3.1). Catalysed by propionate CoA-transferase: CQW49_18630.
  Acrylamide => Acrylic acid. Acrylic acid + Ammonia <=> Acrylamide + H2O (R05551, EC 3.5.1.4). Catalysed by amidase: CQW49_00575.
  2-Phenylacetamide => Phenylacetic acid. 2-Phenylacetamide + H2O <=> Phenylacetic acid + Ammonia (R02540, EC 3.5.1.4). Catalysed by amidase: CQW49_00575.

Compounds on the reference map, across all species:
Fumarate; Acetoacetate; (S)-Lactate; Acrylic acid; Homogentisate; 2-Hydroxy-2,4-pentadienoate; Phenylacetaldehyde; Lactoyl-CoA; Propenoyl-CoA; 4-Maleylacetoacetate; 4-Fumarylacetoacetate; Acrylamide; Acrylonitrile; 2-Phenylacetamide; 3-Hydroxyphenylacetate; 2-Hydroxyphenylacetate; Styrene; Styrene-cis-2,3-dihydrodiol; 3-Vinylcatechol; Phenylacetic acid; 2-Hydroxy-6-oxoocta-2,4,7-trienoate; Phenylacetonitrile; (Z)-Phenylacetaldehyde oxime; (S)-2-Phenyloxirane

Related pathways:
  Citrate cycle (TCA cycle); Phenylalanine metabolism; Benzoate degradation; Pyruvate metabolism; Propanoate metabolism
